# Protein biosynthesis > organelle machinery > plastidial ribosome > small ribosomal subunit proteome > component psPSRP4

Organism: Oryza sativa ssp. japonica
Source: MapMan bin assignment (PLAZA 5.0)

Genes assigned to this bin (1):
- LOC4338005 (30S ribosomal protein S31, chloroplastic)

Identifier: 17.7.2.2.24
Parent bin: Protein biosynthesis > organelle machinery > plastidial ribosome > small ribosomal subunit proteome
